MapMan bin: Protein homeostasis > ubiquitin-proteasome system > membrane-associated protein degradation > ER-associated protein degradation (ERAD) > substrate processing > ubiquitin-binding adaptor (UFD3)
Species: Oryza sativa Japonica Group
Database: MapMan bin assignment (MapMan store resource 541)
Identifier: 19.2.4.2.3.2
Parent bin: Protein homeostasis > ubiquitin-proteasome system > membrane-associated protein degradation > ER-associated protein degradation (ERAD) > substrate processing

Genes assigned to this bin (1):
- LOC4342300 (uncharacterized LOC4342300)
